Nucleotide interconversion in Proteus vulgaris ATCC 49132
Subsystem of AGORA2 Proteus vulgaris ATCC 49132, a genome-scale metabolic model of Proteus vulgaris ATCC 49132, version 2.01. It holds 66 reactions and 41 genes.
Reactions are grouped by the subsystem they have in other AGORA2 strains.

1. 2,3-Cyclic UMP 3-nucleotidohydrolase, EC 3.1.4.16
   2,3-cyclic UMP(1-) + H2O → 3-UMP(2-) + H+  (cytoplasm)
   Genes: Proteus_vulgaris_ATCC_49132__.RAST.CDS.308

2. 2,3-Cyclic CMP 3-nucleotidohydrolase, EC 3.1.4.16
   2,3-Cyclic CMP + H2O → 3-cmp + H+  (cytoplasm)
   Genes: Proteus_vulgaris_ATCC_49132__.RAST.CDS.308

3. 2,3-Cyclic AMP 3-nucleotidohydrolase, EC 3.1.4.16
   2,3-Cyclic AMP + H2O → 3-AMP(2-) + H+  (cytoplasm)
   Genes: Proteus_vulgaris_ATCC_49132__.RAST.CDS.308

4. 2,3-Cyclic GMP 3-nucleotidohydrolase, EC 3.1.4.16
   2,3-Cyclic GMP + H2O → 3-GMP + H+  (cytoplasm)
   Genes: Proteus_vulgaris_ATCC_49132__.RAST.CDS.308

5. Adenylate Kinase, EC 2.7.4.3
   AMP + ATP ⇌ 2 ADP  (cytoplasm)
   Genes: Proteus_vulgaris_ATCC_49132__.RAST.CDS.1472

6. Adenylate Cyclase, EC 4.6.1.1
   ATP → 3,5-cyclic AMP(1-) + Diphosphate  (cytoplasm)
   Genes: Proteus_vulgaris_ATCC_49132__.RAST.CDS.3564 or Proteus_vulgaris_ATCC_49132__.RAST.CDS.2878 or Proteus_vulgaris_ATCC_49132__.RAST.CDS.1143 or Proteus_vulgaris_ATCC_49132__.RAST.CDS.3564 or Proteus_vulgaris_ATCC_49132__.RAST.CDS.2878 or Proteus_vulgaris_ATCC_49132__.RAST.CDS.1143

7. ADPribose Diphosphatase, EC 3.6.1.13
   ADPribose + H2O → AMP + 2 H+ + alpha-D-Ribose 5-phosphate  (cytoplasm)
   Genes: Proteus_vulgaris_ATCC_49132__.RAST.CDS.1131

8. Adenylosuccinate Synthase, EC 6.3.4.4
   L-aspartate + GTP + IMP → N6-(1,2-Dicarboxyethyl)-AMP + GDP + 2 H+ + phosphate  (cytoplasm)
   Genes: Proteus_vulgaris_ATCC_49132__.RAST.CDS.3529

9. AMP nucleosidase, EC 3.2.2.4
   AMP + H2O → Adenine + alpha-D-Ribose 5-phosphate  (cytoplasm)
   Genes: Proteus_vulgaris_ATCC_49132__.RAST.CDS.2569

10. Purine-Nucleoside Phosphorylase (Adenosine), EC 2.4.2.1
   Adenosine + phosphate ⇌ Adenine + alpha-D-Ribose 1-phosphate  (cytoplasm)
   Genes: Proteus_vulgaris_ATCC_49132__.RAST.CDS.1209 or Proteus_vulgaris_ATCC_49132__.RAST.CDS.90

11. Purine-Nucleoside Phosphorylase (Xanthosine), EC 2.4.2.-, 2.4.2.1
   phosphate + xanthosine ⇌ alpha-D-Ribose 1-phosphate + Xanthine  (cytoplasm)
   Genes: Proteus_vulgaris_ATCC_49132__.RAST.CDS.1209 or Proteus_vulgaris_ATCC_49132__.RAST.CDS.90

12. Ap4A hydrolase, EC 3.6.1.41
   P(1),P(4)-bis(5-adenosyl) tetraphosphate(4-) + H2O → 2 ADP + 2 H+  (cytoplasm)
   Genes: Proteus_vulgaris_ATCC_49132__.RAST.CDS.1120

13. 3, 5-Bisphosphate Nucleotidase, EC 3.1.3.7, 3.1.3.97
   H2O + adenosine 3,5-bismonophosphate(4-) → AMP + phosphate  (cytoplasm)
   Genes: Proteus_vulgaris_ATCC_49132__.RAST.CDS.3510

14. ATPcytidine 5-Phosphotransferase, EC 2.7.1.213, 2.7.1.48
   ATP + Cytidine → ADP + CMP + H+  (cytoplasm)
   Genes: Proteus_vulgaris_ATCC_49132__.RAST.CDS.3243

15. cytidine kinase (GTP), EC 2.7.1.213, 2.7.1.48
   Cytidine + GTP → CMP + GDP + H+  (cytoplasm)
   Genes: Proteus_vulgaris_ATCC_49132__.RAST.CDS.3243

16. Cytidylate Kinase (CMP), EC 2.7.4.14, 2.7.4.25
   ATP + CMP ⇌ ADP + CDP  (cytoplasm)
   Genes: Proteus_vulgaris_ATCC_49132__.RAST.CDS.3179

17. Nucleoside-Diphosphate Kinase (ATP:CDP), EC 2.7.4.6
   ATP + CDP ⇌ ADP + CTP  (cytoplasm)
   Genes: Proteus_vulgaris_ATCC_49132__.RAST.CDS.1874

18. dCTP deaminase, EC 3.5.4.13
   CTP + H2O + H+ → Ammonium + UTP  (cytoplasm)
   Genes: Proteus_vulgaris_ATCC_49132__.RAST.CDS.3242

19. CTP Synthase (NH3), EC 6.3.4.2
   ATP + Ammonium + UTP → ADP + CTP + 2 H+ + phosphate  (cytoplasm)
   Genes: Proteus_vulgaris_ATCC_49132__.RAST.CDS.134

20. ribonucleoside-triphosphate reductase (CTP), EC 1.17.4.2
   CTP + Reduced thioredoxin → dCTP + H2O + Oxidized thioredoxin  (cytoplasm)
   Genes: Proteus_vulgaris_ATCC_49132__.RAST.CDS.3450

21. dCTP deaminase, EC 3.5.4.13
   dCTP + H2O + H+ → dUTP + Ammonium  (cytoplasm)
   Genes: Proteus_vulgaris_ATCC_49132__.RAST.CDS.3242

22. Nucleoside-Diphosphate Kinase (ATP:dUDP), EC 2.7.4.6
   ATP + dUDP ⇌ ADP + dUTP  (cytoplasm)
   Genes: Proteus_vulgaris_ATCC_49132__.RAST.CDS.1874

23. Nucleoside-Diphosphate Kinase (ATP:dCDP), EC 2.7.4.6
   ATP + dCDP ⇌ ADP + dCTP  (cytoplasm)
   Genes: Proteus_vulgaris_ATCC_49132__.RAST.CDS.1874

24. UTPcytidine 5-phosphotransferase, EC 2.7.1.48
   Cytidine + UTP → CMP + H+ + UDP  (cytoplasm)
   Genes: Proteus_vulgaris_ATCC_49132__.RAST.CDS.3243

25. Nucleoside-Diphosphate Kinase (ATP:UDP), EC 2.7.4.6
   ATP + UDP ⇌ ADP + UTP  (cytoplasm)
   Genes: Proteus_vulgaris_ATCC_49132__.RAST.CDS.1874

26. ribonucleoside-triphosphate reductase (UTP), EC 1.17.4.2
   Reduced thioredoxin + UTP → dUTP + H2O + Oxidized thioredoxin  (cytoplasm)
   Genes: Proteus_vulgaris_ATCC_49132__.RAST.CDS.3450

27. Ribonucleoside-Diphosphate Reductase (CDP), EC 1.17.4.1
   CDP + Reduced thioredoxin → dCDP + H2O + Oxidized thioredoxin  (cytoplasm)
   Genes: Proteus_vulgaris_ATCC_49132__.RAST.CDS.1989 or (Proteus_vulgaris_ATCC_49132__.RAST.CDS.3397 and Proteus_vulgaris_ATCC_49132__.RAST.CDS.3396 and Proteus_vulgaris_ATCC_49132__.RAST.CDS.3395) or Proteus_vulgaris_ATCC_49132__.RAST.CDS.1990

28. Cytidylate Kinase (dCMP), EC 2.7.4.13, 2.7.4.14, 2.7.4.25
   ATP + dCMP ⇌ ADP + dCDP  (cytoplasm)
   Genes: Proteus_vulgaris_ATCC_49132__.RAST.CDS.3179

29. Deoxyguanylate Kinase (dGMP:ATP), EC 2.7.4.12, 2.7.4.13, 2.7.4.8
   ATP + dGMP ⇌ ADP + dGDP  (cytoplasm)
   Genes: Proteus_vulgaris_ATCC_49132__.RAST.CDS.949

30. Nucleoside-Diphosphate Kinase (ATP:dGDP), EC 2.7.4.6
   ATP + dGDP ⇌ ADP + dGTP  (cytoplasm)
   Genes: Proteus_vulgaris_ATCC_49132__.RAST.CDS.1874

31. Nucleoside triphosphate tripolyhydrolase, EC 3.1.5.1
   dGTP + H2O → Deoxyguanosine + triphosphate(5-)  (cytoplasm)
   Genes: Proteus_vulgaris_ATCC_49132__.RAST.CDS.140

32. adenylate kinase (Inorganic triphosphate), EC 2.7.4.3
   AMP + triphosphate(5-) ⇌ ADP + Diphosphate  (cytoplasm)
   Genes: Proteus_vulgaris_ATCC_49132__.RAST.CDS.1472

33. Deoxyuridine Kinase (ATP:Deoxyuridine), EC 2.7.1.145, 2.7.1.21
   ATP + Deoxyuridine → ADP + dUMP + H+  (cytoplasm)
   Genes: Proteus_vulgaris_ATCC_49132__.RAST.CDS.2391

34. Thymidylate Synthase, EC 2.1.1.45
   dUMP + 5,10-Methylenetetrahydrofolate → 7,8-Dihydrofolate + dTMP  (cytoplasm)
   Genes: Proteus_vulgaris_ATCC_49132__.RAST.CDS.1103

35. DTMP Kinase, EC 2.7.4.12, 2.7.4.13, 2.7.4.9
   ATP + dTMP → ADP + dTDP  (cytoplasm)
   Genes: Proteus_vulgaris_ATCC_49132__.RAST.CDS.2998

36. Nucleoside-Diphosphate Kinase (ATP:dTDP), EC 2.7.4.6
   ATP + dTDP ⇌ ADP + dTTP  (cytoplasm)
   Genes: Proteus_vulgaris_ATCC_49132__.RAST.CDS.1874

37. Deoxyuridine Phosphorylase, EC 2.4.2.1, 2.4.2.2, 2.4.2.3, 2.4.2.4
   Deoxyuridine + phosphate ⇌ 2-Deoxy-D-ribose 1-phosphate + uracil  (cytoplasm)
   Genes: Proteus_vulgaris_ATCC_49132__.RAST.CDS.1209 or Proteus_vulgaris_ATCC_49132__.RAST.CDS.90

38. guanosine-5-triphosphate,3-diphosphate diphosphatase, EC 3.6.1.40
   Guanosine 3-diphosphate 5-triphosphate + H2O → H+ + phosphate + Guanosine 3,5-bis(diphosphate)  (cytoplasm)
   Genes: Proteus_vulgaris_ATCC_49132__.RAST.CDS.3585

39. guanosine-3,5-bis(diphosphate) 3-diphosphatase, EC 3.1.7.2
   H2O + Guanosine 3,5-bis(diphosphate) → GDP + Diphosphate  (cytoplasm)
   Genes: Proteus_vulgaris_ATCC_49132__.RAST.CDS.947

40. IMP Dehydrogenase, EC 1.1.1.205
   H2O + IMP + NAD+ → H+ + NADH + Xanthosine 5-phosphate  (cytoplasm)
   Genes: Proteus_vulgaris_ATCC_49132__.RAST.CDS.2259

41. GMP Synthase, EC 6.3.5.2
   ATP + L-glutamine + H2O + Xanthosine 5-phosphate → AMP + L-glutamate + GMP + 2 H+ + Diphosphate  (cytoplasm)
   Genes: Proteus_vulgaris_ATCC_49132__.RAST.CDS.2260

42. Guanylate Kinase (GMP:ATP), EC 2.7.4.8
   ATP + GMP ⇌ ADP + GDP  (cytoplasm)
   Genes: Proteus_vulgaris_ATCC_49132__.RAST.CDS.949

43. guanylate kinase (GMPdATP), EC 2.7.4.8
   dATP + GMP ⇌ dADP + GDP  (cytoplasm)
   Genes: Proteus_vulgaris_ATCC_49132__.RAST.CDS.949

44. Nucleoside-Diphosphate Kinase (ATP:dADP), EC 2.7.4.6
   ATP + dADP ⇌ ADP + dATP  (cytoplasm)
   Genes: Proteus_vulgaris_ATCC_49132__.RAST.CDS.1874

45. ATP:AMP Phosphotransferase Ec:2.7.4.11
   ATP + dAMP(2-) ⇌ ADP + dADP  (cytoplasm)
   Genes: Proteus_vulgaris_ATCC_49132__.RAST.CDS.1472

46. 5-Nucleotidase (GMP), EC 3.1.3.5
   GMP + H2O → Guanosine + phosphate  (cytoplasm)
   Genes: Proteus_vulgaris_ATCC_49132__.RAST.CDS.3111 or Proteus_vulgaris_ATCC_49132__.RAST.CDS.1466 or Proteus_vulgaris_ATCC_49132__.RAST.CDS.306

47. Guanosine ribohydrolase, EC 3.2.2.1
   Guanosine + H2O → Guanine + D-ribose  (cytoplasm)
   Genes: Proteus_vulgaris_ATCC_49132__.RAST.CDS.3132

48. guanosine kinase, EC 2.7.1.73
   ATP + Guanosine → ADP + GMP + H+  (cytoplasm)
   Genes: Proteus_vulgaris_ATCC_49132__.RAST.CDS.1469

49. 5-Nucleotidase (XMP), EC 3.1.3.5
   H2O + Xanthosine 5-phosphate → phosphate + xanthosine  (cytoplasm)
   Genes: Proteus_vulgaris_ATCC_49132__.RAST.CDS.3111 or Proteus_vulgaris_ATCC_49132__.RAST.CDS.1466 or Proteus_vulgaris_ATCC_49132__.RAST.CDS.306

50. Xanthosine hydrolase, EC 3.2.2.8
   H2O + xanthosine → D-ribose + Xanthine  (cytoplasm)
   Genes: Proteus_vulgaris_ATCC_49132__.RAST.CDS.3132

51. Inosine hydrolase, EC 3.2.2.8
   H2O + Inosine → Hypoxanthine + D-ribose  (cytoplasm)
   Genes: Proteus_vulgaris_ATCC_49132__.RAST.CDS.3132

52. Nucleoside-Diphosphate Kinase (ATP:GDP), EC 2.7.4.6
   ATP + GDP ⇌ ADP + GTP  (cytoplasm)
   Genes: Proteus_vulgaris_ATCC_49132__.RAST.CDS.1874

53. 5-Nucleotidase (dAMP), EC 3.1.3.5, 3.1.3.89
   dAMP(2-) + H2O → 2-deoxyadenosine + phosphate  (cytoplasm)
   Genes: Proteus_vulgaris_ATCC_49132__.RAST.CDS.1466 or Proteus_vulgaris_ATCC_49132__.RAST.CDS.306 or Proteus_vulgaris_ATCC_49132__.RAST.CDS.3111

54. Deoxyadenosine Deaminase, EC 3.5.4.4
   2-deoxyadenosine + H2O + H+ → Deoxyinosine + Ammonium  (cytoplasm)
   Genes: Proteus_vulgaris_ATCC_49132__.RAST.CDS.2690

55. 5-Nucleotidase (AMP), EC 3.1.3.5
   AMP + H2O → Adenosine + phosphate  (cytoplasm)
   Genes: Proteus_vulgaris_ATCC_49132__.RAST.CDS.306 or Proteus_vulgaris_ATCC_49132__.RAST.CDS.1466 or Proteus_vulgaris_ATCC_49132__.RAST.CDS.3111

56. 5-Nucleotidase (dGMP), EC 3.1.3.5, 3.1.3.89
   dGMP + H2O → Deoxyguanosine + phosphate  (cytoplasm)
   Genes: Proteus_vulgaris_ATCC_49132__.RAST.CDS.306 or Proteus_vulgaris_ATCC_49132__.RAST.CDS.1466 or Proteus_vulgaris_ATCC_49132__.RAST.CDS.3111

57. Ribonucleoside-Diphosphate Reductase (ADP), EC 1.17.4.1
   ADP + Reduced thioredoxin → dADP + H2O + Oxidized thioredoxin  (cytoplasm)
   Genes: Proteus_vulgaris_ATCC_49132__.RAST.CDS.1989 or (Proteus_vulgaris_ATCC_49132__.RAST.CDS.3395 and Proteus_vulgaris_ATCC_49132__.RAST.CDS.3396 and Proteus_vulgaris_ATCC_49132__.RAST.CDS.3397) or Proteus_vulgaris_ATCC_49132__.RAST.CDS.1990

58. Ribonucleoside-Diphosphate Reductase (GDP), EC 1.17.4.1
   GDP + Reduced thioredoxin → dGDP + H2O + Oxidized thioredoxin  (cytoplasm)
   Genes: Proteus_vulgaris_ATCC_49132__.RAST.CDS.1989 or (Proteus_vulgaris_ATCC_49132__.RAST.CDS.3395 and Proteus_vulgaris_ATCC_49132__.RAST.CDS.3396 and Proteus_vulgaris_ATCC_49132__.RAST.CDS.3397) or Proteus_vulgaris_ATCC_49132__.RAST.CDS.1990

59. Ribonucleoside-Diphosphate Reductase (UDP), EC 1.17.4.1
   Reduced thioredoxin + UDP → dUDP + H2O + Oxidized thioredoxin  (cytoplasm)
   Genes: Proteus_vulgaris_ATCC_49132__.RAST.CDS.1989 or (Proteus_vulgaris_ATCC_49132__.RAST.CDS.3396 and Proteus_vulgaris_ATCC_49132__.RAST.CDS.3397 and Proteus_vulgaris_ATCC_49132__.RAST.CDS.3395) or Proteus_vulgaris_ATCC_49132__.RAST.CDS.1990

60. ribonucleoside-triphosphate reductase (ATP), EC 1.17.4.2
   ATP + Reduced thioredoxin → dATP + H2O + Oxidized thioredoxin  (cytoplasm)
   Genes: Proteus_vulgaris_ATCC_49132__.RAST.CDS.3450

61. ribonucleoside-triphosphate reductase (GTP), EC 1.17.4.2
   GTP + Reduced thioredoxin → dGTP + H2O + Oxidized thioredoxin  (cytoplasm)
   Genes: Proteus_vulgaris_ATCC_49132__.RAST.CDS.3450

62. Sulfate Adenylyltransferase, EC 2.7.7.4
   ATP + H+ + sulfate → 5-adenylyl sulfate(2-) + Diphosphate  (cytoplasm)
   Genes: Proteus_vulgaris_ATCC_49132__.RAST.CDS.1522 or Proteus_vulgaris_ATCC_49132__.RAST.CDS.1521

63. Adenylyl-Sulfate Kinase, EC 2.7.1.25
   5-adenylyl sulfate(2-) + ATP → ADP + H+ + Phosphoadenosine phosphosulfate  (cytoplasm)
   Genes: Proteus_vulgaris_ATCC_49132__.RAST.CDS.1520

64. Thymidine Kinase (ATP:Thymidine), EC 2.7.1.145, 2.7.1.21
   ATP + Thymidine → ADP + dTMP + H+  (cytoplasm)
   Genes: Proteus_vulgaris_ATCC_49132__.RAST.CDS.2391

65. ITPcytidine 5-phosphotransferase, EC 2.7.4.14
   Cytidine + ITP(3-) → CMP + H+ + IDP(3-)  (cytoplasm)
   Genes: Proteus_vulgaris_ATCC_49132__.RAST.CDS.3179

66. Nucleoside-Diphosphate Kinase (ATP:IDP), EC 2.7.4.6
   ATP + IDP(3-) ⇌ ADP + ITP(3-)  (cytoplasm)
   Genes: Proteus_vulgaris_ATCC_49132__.RAST.CDS.1874